Tetrapyrrole biosynthesis I

Organism: Lactuca sativa
Source: Plant Reactome R-LSA-4827054; GO: tetrapyrrole biosynthetic process (GO:0033014)

Inferred computationally, by protein orthology, from the curated rice pathway; names of forms and residue numbers follow that pathway's proteins.

Part of: Cofactor biosyntheses

Steps in order:

Reaction 1: glutamate-1-semialdehyde 2,1-aminomutase
glutamate-1-semialdehyde -> 5-amino-levulinate
Takes place in: plastid stroma
Catalysed by: gene-LSAT_1X32701, glutamate-1-semialdehyde 2,1-aminomutase activity (EC 5.4.3.8)
Where:
  glutamate-1-semialdehyde = (S)-4-amino-5-oxopentanoic acid
  5-amino-levulinate = 5-ammoniolevulinate
Followed by: step 2

Reaction 2: porphobilinogen synthase
2 5-amino-levulinate -> PBG + 2 H2O
Takes place in: plastid stroma
Catalysed by: gene-LSAT_8X141520, porphobilinogen synthase activity (EC 4.2.1.24)
Where:
  PBG = porphobilinogen(1-)
Followed by: step 3

Reaction 3: hydroxymethylbilane synthase
4 PBG + H2O -> 4 NH3 + HMBL
Takes place in: plastid stroma
Catalysed by: gene-LSAT_7X112100, hydroxymethylbilane synthase activity (EC 2.5.1.61)
Where:
  HMBL = preuroporphyrinogen(8-)
Followed by: step 4

Reaction 4: uroporphyrinogen-III synthase
HMBL -> H2O + uroporphyrinogen-III
Takes place in: plastid stroma
Catalysed by: Homologues of uroporphyrinogen-III synthase (LOC_OS03G08730.1), uroporphyrinogen-III synthase activity (EC 4.2.1.75)
Where:
  Homologues of uroporphyrinogen-III synthase (LOC_OS03G08730.1) = any of gene-LSAT_4X124200, gene-LSAT_1X20480, gene-LSAT_2X45600

Members (6): gene-LSAT_1X20480, gene-LSAT_1X32701, gene-LSAT_2X45600, gene-LSAT_4X124200, gene-LSAT_7X112100, gene-LSAT_8X141520